L-cysteine biosynthesis in Pseudooceanicola nitratireducens

Class: Amino-acid biosynthesis. Proteins placed by automatic annotation (unreviewed entries).

Sub-pathway: L-cysteine from L-serine
Step 1 of 2: serine O-acetyltransferase (EC 2.3.1.30). Genes: SAMN05421762_1676 (A0A1I1KYP7)
  L-serine + acetyl-CoA = O-acetyl-L-serine + CoA [RHEA:24560]
